Solute transport > carrier-mediated transport > APC superfamily > cation:chloride co-transporter (CCC)
Physcomitrium patens, MapMan bin assignment (MapMan store resource 542)

Identifier: 24.2.3.9
Parent bin: Solute transport > carrier-mediated transport > APC superfamily

Genes assigned to this bin (8):
pp3c13_9737v3.1, pp3c1_10530v3.1, pp3c17_10600v3.1, pp3c1_28340v3.1, pp3c13_9730v3.1, pp3c6_17940v3.1, pp3c2_27310v3.1, pp3c14_11040v3.1
